Pyrroloquinoline quinone biosynthesis in Burkholderia latens

Class: Cofactor biosynthesis. Proteins placed by automatic annotation (unreviewed entries).

Member: pyrroloquinoline-quinone synthase (EC 1.3.3.11). Genes: pqqC (F7R21_04780, A0A6H9STN5)
  6-(2-amino-2-carboxyethyl)-7,8-dioxo-1,2,3,4,7,8-hexahydroquinoline-2,4-dicarboxylate + 3 O2 = pyrroloquinoline quinone + 2 H2O2 + 2 H2O + H(+) [RHEA:10692]
Member: PqqA peptide cyclase (EC 1.21.98.4). Genes: pqqE (F7R21_04790, A0A6H9TUD9)
  [PQQ precursor protein] + S-adenosyl-L-methionine = E-Y cross-linked-[PQQ precursor protein] + 5'-deoxyadenosine + L-methionine + H(+) [RHEA:56836]
Other members. Genes: pqqD (F7R21_04785, A0A6H9SS18), pqqB (F7R21_04775, A0A6H9T417), pqqA (F7R21_04770, A0A6H9TGA0)
